Gluconeogenesis in Mycoplasmopsis bovigenitalium 51080

Class: Carbohydrate biosynthesis. Proteins placed by automatic annotation (unreviewed entries).

Member: glucose-6-phosphate isomerase (EC 5.3.1.9). Genes: pgiB-2 (MBVG_0920, N9VFT6)
  alpha-D-glucose 6-phosphate = beta-D-fructose 6-phosphate [RHEA:11816]
Member: triose-phosphate isomerase (EC 5.3.1.1). Genes: tpiA (MBVG_1970, N9VEP9)
  D-glyceraldehyde 3-phosphate = dihydroxyacetone phosphate [RHEA:18585]
